Pathway: Pinene, camphor and geraniol degradation - Pseudomonas mucidolens
KEGG pathway pmud00907
Organism: Pseudomonas mucidolens (Prokaryotes > Bacteria > other Gammaproteobacteria > Pseudomonas)
Genes are placed on KEGG's reference pathway by orthology. The organism may not use every step.
Class: Metabolism > Metabolism of terpenoids and polyketides

Reactions
  Geranoyl-CoA => 3-(4-Methylpent-3-en-1-yl)pent-2-enedioyl-CoA. ATP + Geranoyl-CoA + HCO3- <=> ADP + Orthophosphate + 3-(4-Methylpent-3-en-1-yl)pent-2-enedioyl-CoA (R03494, EC 6.4.1.5). Catalysed by geranyl-CoA carboxylase alpha subunit: atuF (NCTC8068_01872); geranyl-CoA carboxylase beta subunit: NCTC8068_01875.
  3-(4-Methylpent-3-en-1-yl)pent-2-enedioyl-CoA => 3-Hydroxy-3-(4-methylpent-3-en-1-yl)glutaryl-CoA. 3-Hydroxy-3-(4-methylpent-3-en-1-yl)glutaryl-CoA <=> 3-(4-Methylpent-3-en-1-yl)pent-2-enedioyl-CoA + H2O (R03493, EC 4.2.1.57). Catalysed by isohexenylglutaconyl-CoA hydratase: echA8_2 (NCTC8068_01873).
  3-Hydroxy-3-(4-methylpent-3-en-1-yl)glutaryl-CoA => 7-Methyl-3-oxo-6-octenoyl-CoA. 3-Hydroxy-3-(4-methylpent-3-en-1-yl)glutaryl-CoA <=> 7-Methyl-3-oxo-6-octenoyl-CoA + Acetate (R08090, EC 4.1.3.4). Catalysed by hydroxymethylglutaryl-CoA lyase: liuE (NCTC8068_03117).
  7-Methyl-3-oxo-6-octenoyl-CoA => 5-Methylhex-4-enoyl-CoA. 7-Methyl-3-oxo-6-octenoyl-CoA + CoA <=> 5-Methylhex-4-enoyl-CoA + Acetyl-CoA (R08091, EC 2.3.1.16). Catalysed by acetyl-CoA acyltransferase: fadA_2 (NCTC8068_01671), fadA4 (NCTC8068_01744).
  (2E)-5-Methylhexa-2,4-dienoyl-CoA => 3-Hydroxy-5-methylhex-4-enoyl-CoA. (2E)-5-Methylhexa-2,4-dienoyl-CoA + H2O <=> 3-Hydroxy-5-methylhex-4-enoyl-CoA (R08093, EC 4.2.1.17). Catalysed by enoyl-CoA hydratase: echA8_3 (NCTC8068_02308); 3-hydroxyacyl-CoA dehydrogenase / enoyl-CoA hydratase / 3-hydroxybutyryl-CoA epimerase: fadJ (NCTC8068_01504); 3-hydroxyacyl-CoA dehydrogenase / enoyl-CoA hydratase / 3-hydroxybutyryl-CoA epimerase / enoyl-CoA isomerase: fadB (NCTC8068_01670).
  3-Hydroxy-5-methylhex-4-enoyl-CoA => 5-Methyl-3-oxo-4-hexenoyl-CoA. 3-Hydroxy-5-methylhex-4-enoyl-CoA + NAD+ <=> 5-Methyl-3-oxo-4-hexenoyl-CoA + NADH + H+ (R08094, EC 1.1.1.35). Catalysed by 3-hydroxyacyl-CoA dehydrogenase / enoyl-CoA hydratase / 3-hydroxybutyryl-CoA epimerase: fadJ; 3-hydroxyacyl-CoA dehydrogenase / enoyl-CoA hydratase / 3-hydroxybutyryl-CoA epimerase / enoyl-CoA isomerase: fadB.
  5-Methyl-3-oxo-4-hexenoyl-CoA => 3-Methylcrotonyl-CoA. 5-Methyl-3-oxo-4-hexenoyl-CoA + CoA <=> 3-Methylcrotonyl-CoA + Acetyl-CoA (R08095, EC 2.3.1.16). Catalysed by acetyl-CoA acyltransferase: fadA_2, fadA4.
  cis-2-Methyl-5-isopropylhexa-2,5-dienoyl-CoA => 3-Hydroxy-2,6-dimethyl-5-methylene-heptanoyl-CoA. cis-2-Methyl-5-isopropylhexa-2,5-dienoyl-CoA + H2O <=> 3-Hydroxy-2,6-dimethyl-5-methylene-heptanoyl-CoA (R06411, EC 4.2.1.17). Catalysed by enoyl-CoA hydratase: echA8_3; 3-hydroxyacyl-CoA dehydrogenase / enoyl-CoA hydratase / 3-hydroxybutyryl-CoA epimerase: fadJ; 3-hydroxyacyl-CoA dehydrogenase / enoyl-CoA hydratase / 3-hydroxybutyryl-CoA epimerase / enoyl-CoA isomerase: fadB.
  trans-2-Methyl-5-isopropylhexa-2,5-dienoyl-CoA => 3-Hydroxy-2,6-dimethyl-5-methylene-heptanoyl-CoA. trans-2-Methyl-5-isopropylhexa-2,5-dienoyl-CoA + H2O <=> 3-Hydroxy-2,6-dimethyl-5-methylene-heptanoyl-CoA (R06412, EC 4.2.1.17). Catalysed by enoyl-CoA hydratase: echA8_3; 3-hydroxyacyl-CoA dehydrogenase / enoyl-CoA hydratase / 3-hydroxybutyryl-CoA epimerase: fadJ; 3-hydroxyacyl-CoA dehydrogenase / enoyl-CoA hydratase / 3-hydroxybutyryl-CoA epimerase / enoyl-CoA isomerase: fadB.
  Links (R)-(+)-Citronellal and Citronellate. (R)-(+)-Citronellal + NAD+ + H2O <=> Citronellate + NADH + H+ (R08087, EC 1.2.1.-). Catalysed by citronellol/citronellal dehydrogenase: atuB (NCTC8068_01876).
  Citronellate => Citronellyl-CoA. Citronellate + CoA + ATP <=> Citronellyl-CoA + AMP + Diphosphate (R08088, EC 6.2.1.-). Catalysed by citronellyl-CoA synthetase: NCTC8068_01713.
  Citronellyl-CoA => Geranoyl-CoA. Citronellyl-CoA + Acceptor <=> Geranoyl-CoA + Reduced acceptor (R08089, EC 1.3.99.-). Catalysed by citronellyl-CoA dehydrogenase: atuD (NCTC8068_01874).
  Links (S)-(-)-Citronellal and Citronellate. (S)-(-)-Citronellal + NAD+ + H2O <=> Citronellate + NADH + H+ (R08096, EC 1.2.1.-). Catalysed by citronellol/citronellal dehydrogenase: atuB.
  Links beta-Citronellol and (R)-(+)-Citronellal. beta-Citronellol + NAD+ <=> (R)-(+)-Citronellal + NADH + H+ (R10125, EC 1.1.1.-). Catalysed by citronellol/citronellal dehydrogenase: atuB.
  Links (-)-Citronellol and (S)-(-)-Citronellal. (-)-Citronellol + NAD+ <=> (S)-(-)-Citronellal + NADH + H+ (R10126, EC 1.1.1.-). Catalysed by citronellol/citronellal dehydrogenase: atuB.
